Transport, Inner Membrane in Thalassobaculum salexigens DSM 19539
Subsystem of EMBL GEMs Thalassobaculum salexigens DSM 19539, a genome-scale metabolic model of Thalassobaculum salexigens DSM 19539. It holds 109 reactions and 90 genes.
The model file names no subsystems; reactions are grouped by the subsystem or pathway that their identifiers have in BiGG, VMH, KEGG or MetaCyc, so a group may be only a fragment of its pathway.

reaction | equation | compartment | EC | gene rule | PMID
2DHGLCNkt_tpp: 2DHGLCNkt tpp | H+ [periplasm] + 2-Dehydro-D-gluconate [periplasm] -> H+ [cytosol] + 2-Dehydro-D-gluconate [cytosol] | several | - | - | -
2PGt6pp: D Glycerate 2 phosphate phosphate antiporter periplasm | Phosphate [cytosol] + D-Glycerate 2-phosphate [periplasm] -> D-Glycerate 2-phosphate [cytosol] + Phosphate [periplasm] | several | - | - | -
3HPPtpp: 3-hydroxypropionate transport via proton symport (periplasm) | 3-Hydroxypropanoate [cytosol] + H+ [cytosol] -> 3-Hydroxypropanoate [periplasm] + H+ [periplasm] | several | - | - | -
3PGt6pp: 3 Phospho D glycerate phosphate antiporter periplasm | Phosphate [cytosol] + 3-Phospho-D-glycerate [periplasm] -> 3-Phospho-D-glycerate [cytosol] + Phosphate [periplasm] | several | - | - | -
4HOXPACt2pp: 4 hydroxyphenylacetate transport in via proton symport periplasm | H+ [periplasm] + 4-Hydroxyphenylacetate [periplasm] -> H+ [cytosol] + 4-Hydroxyphenylacetate [cytosol] | several | - | WP_038013537.1 or WP_084618810.1 | -
4HTHRtrpp: 4-hydroxy-L-threonine transport | H+ [periplasm] + 4-Hydroxy-L-threonine [periplasm] <-> 4-Hydroxy-L-threonine [cytosol] + H+ [cytosol] | several | - | - | -
ACONCtupp: Cisaconitate transport periplasm | Cis-Aconitate [periplasm] -> Cis-Aconitate [cytosol] | several | - | - | -
ALAALAabcpp: D-alanyl-D-alanine (DalaDala) transport via ABC system (periplasm) | ATP [cytosol] + H2O [cytosol] + D-Alanyl-D-alanine [periplasm] -> ADP [cytosol] + D-Alanyl-D-alanine [cytosol] + H+ [cytosol] + Phosphate [cytosol] | several | - | (WP_028792779.1 and WP_028792917.1 and WP_028794201.1 and WP_028794202.1 and WP_028794204.1) or (WP_028792779.1 and WP_028792917.1 and WP_028794201.1 and WP_028794204.1 and WP_028795838.1) or (WP_028792790.1 and WP_028794202.1 and WP_038013084.1 and WP_038013929.1 and WP_051243565.1) or (WP_028792917.1 and WP_028794200.1 and WP_028794201.1 and WP_028794202.1 and WP_028794204.1) or (WP_028793202.1 and WP_028793205.1 and WP_028794202.1 and WP_038013084.1 and WP_051243565.1) or (WP_028793202.1 and WP_028794202.1 and WP_038013084.1 and WP_038013929.1 and WP_051243565.1) | -
ARGabcpp: L-arginine transport via ABC system (periplasm) | ATP [cytosol] + H2O [cytosol] + L-Arginine [periplasm] -> ADP [cytosol] + L-Arginine [cytosol] + H+ [cytosol] + Phosphate [cytosol] | several | 3.6.3.21 | (WP_028792937.1 and WP_028794782.1) or (WP_028793273.1 and WP_028793274.1 and WP_028793275.1 and WP_051243987.1) or (WP_028794773.1 and WP_028794774.1 and WP_028794775.1 and WP_038014192.1) | -
ASO3t4pp: Arsenite transporter via sodium antiport (periplasm) | Arsenite [cytosol] + Sodium [periplasm] -> Sodium [cytosol] + Arsenite [periplasm] | several | - | WP_028795164.1 | -
ASPabcpp: L-aspartate transport via ABC system (periplasm) | ATP [cytosol] + H2O [cytosol] + L-Aspartate [periplasm] -> ADP [cytosol] + L-Aspartate [cytosol] + H+ [cytosol] + Phosphate [cytosol] | several | 3.6.3.21 | WP_028794773.1 and WP_028794774.1 and WP_028794775.1 and WP_038014192.1 | -
CGLYabcpp: L-Cysteinylglycine (Cys-Gly) transport via ABC system (periplasm) | ATP [cytosol] + H2O [cytosol] + Cys-Gly [periplasm] -> ADP [cytosol] + Cys-Gly [cytosol] + H+ [cytosol] + Phosphate [cytosol] | several | - | (WP_028792790.1 and WP_028794202.1 and WP_038013084.1 and WP_038013929.1 and WP_051243565.1) or (WP_028793202.1 and WP_028793205.1 and WP_028794202.1 and WP_038013084.1 and WP_051243565.1) or (WP_028793202.1 and WP_028794202.1 and WP_038013084.1 and WP_038013929.1 and WP_051243565.1) | -
CO2tpp: CO2 transporter via diffusion (periplasm) | CO2 [periplasm] <-> CO2 [cytosol] | several | - | none (spontaneous) | -
CYSabc2pp: L-cysteine export via ABC system (cytoplasm to periplasm) | ATP [cytosol] + L-Cysteine [cytosol] + H2O [cytosol] -> ADP [cytosol] + H+ [cytosol] + Phosphate [cytosol] + L-Cysteine [periplasm] | several | 3.6.3.21 | WP_038013896.1 and WP_084618754.1 | -
CYStpp: L-cysteine export via facilitated transport | L-Cysteine [cytosol] -> L-Cysteine [periplasm] | several | - | WP_028794087.1 or WP_028795582.1 or WP_028795698.1 | -
DALAt2pp: D-alanine transport in via proton symport (periplasm) | D-Alanine [periplasm] + H+ [periplasm] -> D-Alanine [cytosol] + H+ [cytosol] | several | - | - | -
DARBt3ipp: D-arabinose transport via proton antiport (periplasm) | H+ [periplasm] + D Arabinose [cytosol] -> H+ [cytosol] + D Arabinose [periplasm] | several | - | WP_084619005.1 | -
DRIBtpp: Deoxy D ribose transport via proton symport periplasm | H+ [periplasm] + Deoxyribose [periplasm] <-> H+ [cytosol] + Deoxyribose [cytosol] | several | - | - | -
DXYLUDtpp: 1-deoxy-d-xyluose transport | H+ [periplasm] + 1-deoxy-D-xylulose [periplasm] -> 1-deoxy-D-xylulose [cytosol] + H+ [cytosol] | several | - | - | -
ETOHtrpp: Ethanol reversible transport via diffusion (periplasm) | Ethanol [periplasm] <-> Ethanol [cytosol] | several | - | none (spontaneous) | -
FACOAL50It2pp: Fatty-acid--CoA ligase (isovalerate transport via vectoral Co-A coupling) | ATP [cytosol] + CoA [cytosol] + H+ [periplasm] + 3-Methylbutanoic acid [periplasm] -> AMP [cytosol] + H+ [cytosol] + Diphosphate [cytosol] + Isovaleryl-CoA [cytosol] | several | - | - | -
FE2Gabcpp: Iron (II) transport via ABC system (GTP) (periplasm) | GTP [cytosol] + H2O [cytosol] + Fe2+ [periplasm] -> Fe2+ [cytosol] + GDP [cytosol] + H+ [cytosol] + Phosphate [cytosol] | several | - | WP_028795694.1 | -
FE3Gabcpp: Iron (III) transport via ABC system (GTP) (periplasm) | GTP [cytosol] + H2O [cytosol] + Fe3+ [periplasm] -> Fe3+ [cytosol] + GDP [cytosol] + H+ [cytosol] + Phosphate [cytosol] | several | - | WP_028795694.1 | -
FEENTER2tpp: Enterochelin transport2 via ABC system periplasm | ATP [cytosol] + Enterochelin [cytosol] + H2O [cytosol] -> ADP [cytosol] + H+ [cytosol] + Phosphate [cytosol] + Enterochelin [periplasm] | several | - | WP_028792799.1 | -
FERtpp: Ferulate transport via diffusion   periplasm | Ferulate [periplasm] <-> Ferulate [cytosol] | several | - | - | -
FOAMtrpp: Formamide transport | Formamide [cytosol] <-> Formamide [periplasm] | several | - | - | -
G3PCabcpp: Sn-glycerol-3-phosphocholine transport via ABC system (periplasm) | ATP [cytosol] + H2O [cytosol] + Sn-Glycero-3-phosphocholine [periplasm] -> ADP [cytosol] + Sn-Glycero-3-phosphocholine [cytosol] + H+ [cytosol] + Phosphate [cytosol] | several | - | (WP_028794349.1 and WP_028794350.1 and WP_028794351.1 and WP_028794352.1) or (WP_028794349.1 and WP_028794350.1 and WP_028794351.1 and WP_038014075.1) | -
G3PEabcpp: Sn-glycerol-3-phosphoethanolamine transport via ABC system (periplasm) | ATP [cytosol] + H2O [cytosol] + Sn-Glycero-3-phosphoethanolamine [periplasm] -> ADP [cytosol] + Sn-Glycero-3-phosphoethanolamine [cytosol] + H+ [cytosol] + Phosphate [cytosol] | several | - | (WP_028794349.1 and WP_028794350.1 and WP_028794351.1 and WP_028794352.1) or (WP_028794349.1 and WP_028794350.1 and WP_028794351.1 and WP_038014075.1) | -
G3PGabcpp: Sn-glycerol-3-phosphoglycerol transport via ABC system (periplasm) | ATP [cytosol] + H2O [cytosol] + Glycerophosphoglycerol [periplasm] -> ADP [cytosol] + Glycerophosphoglycerol [cytosol] + H+ [cytosol] + Phosphate [cytosol] | several | - | (WP_028794349.1 and WP_028794350.1 and WP_028794351.1 and WP_028794352.1) or (WP_028794349.1 and WP_028794350.1 and WP_028794351.1 and WP_038014075.1) | -
G3PIabcpp: Sn-glycerol-3-phosphoethanolamine transport via ABC system (periplasm) | ATP [cytosol] + H2O [cytosol] + Sn-Glycero-3-phospho-1-inositol [periplasm] -> ADP [cytosol] + Sn-Glycero-3-phospho-1-inositol [cytosol] + H+ [cytosol] + Phosphate [cytosol] | several | - | (WP_028794349.1 and WP_028794350.1 and WP_028794351.1 and WP_028794352.1) or (WP_028794349.1 and WP_028794350.1 and WP_028794351.1 and WP_038014075.1) | -
G3PSabcpp: Sn-glycerol-3-phosphoserine transport via ABC system (periplasm) | ATP [cytosol] + H2O [cytosol] + Glycerophosphoserine [periplasm] -> ADP [cytosol] + Glycerophosphoserine [cytosol] + H+ [cytosol] + Phosphate [cytosol] | several | - | (WP_028794349.1 and WP_028794350.1 and WP_028794351.1 and WP_028794352.1) or (WP_028794349.1 and WP_028794350.1 and WP_028794351.1 and WP_038014075.1) | -
GALCTNLt2pp: L-galactonate transport via proton symport (periplasm) | L-Galactonate [periplasm] + H+ [periplasm] -> L-Galactonate [cytosol] + H+ [cytosol] | several | - | WP_038013928.1 or WP_084618810.1 | -
GALCTt2rpp: D-galactarte transport via proton symport, reversible (periplasm) | D-Galactarate [periplasm] + H+ [periplasm] <-> D-Galactarate [cytosol] + H+ [cytosol] | several | - | WP_051244580.1 | -
GLNabcpp: L-glutamine transport via ABC system (periplasm) | ATP [cytosol] + H2O [cytosol] + L-Glutamine [periplasm] -> ADP [cytosol] + L-Glutamine [cytosol] + H+ [cytosol] + Phosphate [cytosol] | several | 3.6.3.21 | WP_028792937.1 and WP_028794782.1 | -
GLUabcpp: L-glutamate transport via ABC system (periplasm) | ATP [cytosol] + H2O [cytosol] + L-Glutamate [periplasm] -> ADP [cytosol] + L-Glutamate [cytosol] + H+ [cytosol] + Phosphate [cytosol] | several | 3.6.3.21 | WP_028794773.1 and WP_028794774.1 and WP_028794775.1 and WP_038014192.1 | -
GLYBabcpp: Glycine betaine transport via ABC system (periplasm) | ATP [cytosol] + H2O [cytosol] + Glycine betaine [periplasm] -> ADP [cytosol] + Glycine betaine [cytosol] + H+ [cytosol] + Phosphate [cytosol] | several | - | WP_028794529.1 and WP_028794530.1 and WP_028794531.1 | -
GLYC2Pabcpp: Sn-Glycerol 2-phosphate transport via ABC system (periplasm) | ATP [cytosol] + H2O [cytosol] + Glycerol 2-phosphate [periplasm] -> ADP [cytosol] + Glycerol 2-phosphate [cytosol] + H+ [cytosol] + Phosphate [cytosol] | several | - | (WP_028794349.1 and WP_028794350.1 and WP_028794351.1 and WP_028794352.1) or (WP_028794349.1 and WP_028794350.1 and WP_028794351.1 and WP_038014075.1) | -
GLYC3Pabcpp: Sn-Glycerol 3-phosphate transport via ABC system (periplasm) | ATP [cytosol] + H2O [cytosol] + Glycerol 3-phosphate [periplasm] -> ADP [cytosol] + Glycerol 3-phosphate [cytosol] + H+ [cytosol] + Phosphate [cytosol] | several | 3.6.3.20 | (WP_028794349.1 and WP_028794350.1 and WP_028794351.1 and WP_028794352.1) or (WP_028794349.1 and WP_028794350.1 and WP_028794351.1 and WP_038014075.1) | -
GLYCtpp: Glycerol transport via channel (periplasm) | Glycerol [cytosol] <-> Glycerol [periplasm] | several | - | none (spontaneous) | -
H2CO3_NAt_syn: Bicarbonate transport (Na/HCO3 cotransport periplasme) | Sodium [periplasm] + Bicarbonate [periplasm] -> Bicarbonate [cytosol] + Sodium [cytosol] | several | - | WP_028794559.1 | -
H2Otpp: H2O transport via diffusion (periplasm) | H2O [periplasm] <-> H2O [cytosol] | several | - | none (spontaneous) | -
H2tpp: Hydrogen transport diffusion (periplasm) | H2 [periplasm] <-> H2 [cytosol] | several | - | none (spontaneous) | -
HISabcpp: L-histidine transport via ABC system (periplasm) | ATP [cytosol] + H2O [cytosol] + L-Histidine [periplasm] -> ADP [cytosol] + H+ [cytosol] + L-Histidine [cytosol] + Phosphate [cytosol] | several | 3.6.3.21 | (WP_028792937.1 and WP_028794782.1) or (WP_028794773.1 and WP_028794774.1 and WP_028794775.1 and WP_038014192.1) | -
HYXNtpp: Hypoxanthine transport (periplasm) | Hypoxanthine [periplasm] <-> Hypoxanthine [cytosol] | several | - | - | -
ICITt_kt: ICITt kt | H+ [periplasm] + Isocitrate [periplasm] <-> H+ [cytosol] + Isocitrate [cytosol] | several | - | - | -
ILEabcpp: L-isoleucine transport via ABC system (periplasm) | ATP [cytosol] + H2O [cytosol] + L-Isoleucine [periplasm] -> ADP [cytosol] + H+ [cytosol] + L-Isoleucine [cytosol] + Phosphate [cytosol] | several | - | (WP_028794773.1 and WP_028794774.1 and WP_028794775.1 and WP_038014192.1) or (WP_028793505.1 and WP_028793508.1 and WP_028794288.1 and WP_051244139.1 and WP_084619054.1) or (WP_028793506.1 and WP_028794359.1 and WP_028794525.1 and WP_051244139.1 and WP_051244718.1) or (WP_028793506.1 and WP_028794525.1 and WP_028794534.1 and WP_051244139.1 and WP_051244718.1) | -
K2L4Aabcpp: KDO(2)-lipid IV A transport via ABC system (periplasm) | ATP [cytosol] + H2O [cytosol] + KDO(2)-lipid IV(A) [cytosol] -> ADP [cytosol] + H+ [cytosol] + Phosphate [cytosol] + KDO(2)-lipid IV(A) [periplasm] | several | - | WP_028792661.1 or WP_028794308.1 or WP_051244164.1 or WP_051244886.1 | -
LEUabcpp: L-leucine transport via ABC system (periplasm) | ATP [cytosol] + H2O [cytosol] + L-Leucine [periplasm] -> ADP [cytosol] + H+ [cytosol] + L-Leucine [cytosol] + Phosphate [cytosol] | several | - | (WP_028793505.1 and WP_028794525.1 and WP_051244139.1 and WP_051245012.1) or (WP_028794773.1 and WP_028794774.1 and WP_028794775.1 and WP_038014192.1) or (WP_028793505.1 and WP_028793508.1 and WP_028794288.1 and WP_051244139.1 and WP_084619054.1) or (WP_028793506.1 and WP_028794359.1 and WP_028794525.1 and WP_051244139.1 and WP_051244718.1) or (WP_028793506.1 and WP_028794525.1 and WP_028794534.1 and WP_051244139.1 and WP_051244718.1) | -
MEOHtrpp: Methanol reversible transport via diffusion (periplasm) | Methanol [periplasm] <-> Methanol [cytosol] | several | - | none (spontaneous) | -
METabcpp: L-methionine transport via ABC system (periplasm) | ATP [cytosol] + H2O [cytosol] + L-Methionine [periplasm] -> ADP [cytosol] + H+ [cytosol] + L-Methionine [cytosol] + Phosphate [cytosol] | several | - | (WP_028794447.1 and WP_028794448.1) or (WP_028794773.1 and WP_028794774.1 and WP_028794775.1 and WP_038014192.1) | -
OAAt2_2pp: Oxaloacetate transport via proton symport 2 H  periplasm | 2 H+ [periplasm] + Oxaloacetate [periplasm] -> 2 H+ [cytosol] + Oxaloacetate [cytosol] | several | - | - | -
ORNabcpp: Ornithine transport via ABC system (periplasm) | ATP [cytosol] + H2O [cytosol] + Ornithine [periplasm] -> ADP [cytosol] + H+ [cytosol] + Ornithine [cytosol] + Phosphate [cytosol] | several | 3.6.3.21 | WP_028793273.1 and WP_028793274.1 and WP_028793275.1 and WP_051243987.1 | -
OXFOt4pp: Oxalate:Formate antiporter (periplasm) | Formate [cytosol] + Oxalate [periplasm] <-> Oxalate [cytosol] + Formate [periplasm] | several | - | WP_084619009.1 | -
PA120abcpp: Phosphatidate transport via ABC system (n-C12:0, periplasm) | ATP [cytosol] + H2O [cytosol] + 1,2-didodecanoyl-sn-glycerol 3-phosphate [cytosol] -> ADP [cytosol] + H+ [cytosol] + Phosphate [cytosol] + 1,2-didodecanoyl-sn-glycerol 3-phosphate [periplasm] | several | - | WP_028792661.1 or WP_028794308.1 or WP_051244164.1 or WP_051244886.1 | -
PA140abcpp: Phosphatidate transport via ABC system (n-C14:0, periplasm) | ATP [cytosol] + H2O [cytosol] + 1,2-ditetradecanoyl-sn-glycerol 3-phosphate [cytosol] -> ADP [cytosol] + H+ [cytosol] + Phosphate [cytosol] + 1,2-ditetradecanoyl-sn-glycerol 3-phosphate [periplasm] | several | - | WP_028792661.1 or WP_028794308.1 or WP_051244164.1 or WP_051244886.1 | -
PA141abcpp: Phosphatidate transport via ABC system (n-C14:1, periplasm) | ATP [cytosol] + H2O [cytosol] + 1,2-ditetradec-7-enoyl-sn-glycerol 3-phosphate [cytosol] -> ADP [cytosol] + H+ [cytosol] + Phosphate [cytosol] + 1,2-ditetradec-7-enoyl-sn-glycerol 3-phosphate [periplasm] | several | - | WP_028792661.1 or WP_028794308.1 or WP_051244164.1 or WP_051244886.1 | -
PA160abcpp: Phosphatidate transport via ABC system (n-C16:0, periplasm) | ATP [cytosol] + H2O [cytosol] + 1,2-dihexadecanoyl-sn-glycerol 3-phosphate [cytosol] -> ADP [cytosol] + H+ [cytosol] + Phosphate [cytosol] + 1,2-dihexadecanoyl-sn-glycerol 3-phosphate [periplasm] | several | - | WP_028792661.1 or WP_028794308.1 or WP_051244164.1 or WP_051244886.1 | -
PA161abcpp: Phosphatidate transport via ABC system (n-C16:1, periplasm) | ATP [cytosol] + H2O [cytosol] + 1,2-dihexadec-9-enoyl-sn-glycerol 3-phosphate [cytosol] -> ADP [cytosol] + H+ [cytosol] + Phosphate [cytosol] + 1,2-dihexadec-9-enoyl-sn-glycerol 3-phosphate [periplasm] | several | - | WP_028792661.1 or WP_028794308.1 or WP_051244164.1 or WP_051244886.1 | -
PA180abcpp: Phosphatidate transport via ABC system (n-C18:0, periplasm) | ATP [cytosol] + H2O [cytosol] + 1,2-dioctadecanoyl-sn-glycerol 3-phosphate [cytosol] -> ADP [cytosol] + H+ [cytosol] + Phosphate [cytosol] + 1,2-dioctadecanoyl-sn-glycerol 3-phosphate [periplasm] | several | - | WP_028792661.1 or WP_028794308.1 or WP_051244164.1 or WP_051244886.1 | -
PA181abcpp: Phosphatidate transport via ABC system (n-C18:1, periplasm) | ATP [cytosol] + H2O [cytosol] + 1,2-dioctadec-11-enoyl-sn-glycerol 3-phosphate [cytosol] -> ADP [cytosol] + H+ [cytosol] + Phosphate [cytosol] + 1,2-dioctadec-11-enoyl-sn-glycerol 3-phosphate [periplasm] | several | - | WP_028792661.1 or WP_028794308.1 or WP_051244164.1 or WP_051244886.1 | -
PACt3: Phenylacetic acid transport via sodium symport MSF | Sodium [periplasm] + Phenylacetic acid [periplasm] <-> Sodium [cytosol] + Phenylacetic acid [cytosol] | several | - | - | -
PE120abcpp: Phosphatidylethanolamine transport via ABC system (n-C12:0, periplasm) | ATP [cytosol] + H2O [cytosol] + Phosphatidylethanolamine (didodecanoyl, n-C12:0) [cytosol] -> ADP [cytosol] + H+ [cytosol] + Phosphate [cytosol] + Phosphatidylethanolamine (didodecanoyl, n-C12:0) [periplasm] | several | - | WP_028792661.1 or WP_028794308.1 or WP_051244164.1 or WP_051244886.1 | -
PE140abcpp: Phosphatidylethanolamine transport via ABC system (n-C14:0, periplasm) | ATP [cytosol] + H2O [cytosol] + Phosphatidylethanolamine (ditetradecanoyl, n-C14:0) [cytosol] -> ADP [cytosol] + H+ [cytosol] + Phosphate [cytosol] + Phosphatidylethanolamine (ditetradecanoyl, n-C14:0) [periplasm] | several | - | WP_028792661.1 or WP_028794308.1 or WP_051244164.1 or WP_051244886.1 | -
PE141abcpp: Phosphatidylethanolamine transport via ABC system (n-C14:1, periplasm) | ATP [cytosol] + H2O [cytosol] + Phosphatidylethanolamine (ditetradec-7-enoyl, n-C14:1) [cytosol] -> ADP [cytosol] + H+ [cytosol] + Phosphate [cytosol] + Phosphatidylethanolamine (ditetradec-7-enoyl, n-C14:1) [periplasm] | several | - | WP_028792661.1 or WP_028794308.1 or WP_051244164.1 or WP_051244886.1 | -
PE160abcpp: Phosphatidylethanolamine transport via ABC system (n-C16:0, periplasm) | ATP [cytosol] + H2O [cytosol] + Phosphatidylethanolamine (dihexadecanoyl, n-C16:0) [cytosol] -> ADP [cytosol] + H+ [cytosol] + Phosphate [cytosol] + Phosphatidylethanolamine (dihexadecanoyl, n-C16:0) [periplasm] | several | - | WP_028792661.1 or WP_028794308.1 or WP_051244164.1 or WP_051244886.1 | -
PE161abcpp: Phosphatidylethanolamine transport via ABC system (n-C16:1, periplasm) | ATP [cytosol] + H2O [cytosol] + Phosphatidylethanolamine (dihexadec-9enoyl, n-C16:1) [cytosol] -> ADP [cytosol] + H+ [cytosol] + Phosphate [cytosol] + Phosphatidylethanolamine (dihexadec-9enoyl, n-C16:1) [periplasm] | several | - | WP_028792661.1 or WP_028794308.1 or WP_051244164.1 or WP_051244886.1 | -
PE180abcpp: Phosphatidylethanolamine transport via ABC system (n-C18:0, periplasm) | ATP [cytosol] + H2O [cytosol] + Phosphatidylethanolamine (dioctadecanoyl, n-C18:0) [cytosol] -> ADP [cytosol] + H+ [cytosol] + Phosphate [cytosol] + Phosphatidylethanolamine (dioctadecanoyl, n-C18:0) [periplasm] | several | - | WP_028792661.1 or WP_028794308.1 or WP_051244164.1 or WP_051244886.1 | -
PE181abcpp: Phosphatidylethanolamine transport via ABC system (n-C18:1, periplasm) | ATP [cytosol] + H2O [cytosol] + Phosphatidylethanolamine (dioctadec-11-enoyl, n-C18:1) [cytosol] -> ADP [cytosol] + H+ [cytosol] + Phosphate [cytosol] + Phosphatidylethanolamine (dioctadec-11-enoyl, n-C18:1) [periplasm] | several | - | WP_028792661.1 or WP_028794308.1 or WP_051244164.1 or WP_051244886.1 | -
PG120abcpp: Phosphatidylglycerol transport via ABC system (n-C12:0, periplasm) | ATP [cytosol] + H2O [cytosol] + Phosphatidylglycerol (didodecanoyl, n-C12:0) [cytosol] -> ADP [cytosol] + H+ [cytosol] + Phosphate [cytosol] + Phosphatidylglycerol (didodecanoyl, n-C12:0) [periplasm] | several | - | WP_028792661.1 or WP_028794308.1 or WP_051244164.1 or WP_051244886.1 | -
PG140abcpp: Phosphatidylglycerol transport via ABC system (n-C14:0, periplasm) | ATP [cytosol] + H2O [cytosol] + Phosphatidylglycerol (ditetradecanoyl, n-C14:0) [cytosol] -> ADP [cytosol] + H+ [cytosol] + Phosphate [cytosol] + Phosphatidylglycerol (ditetradecanoyl, n-C14:0) [periplasm] | several | - | WP_028792661.1 or WP_028794308.1 or WP_051244164.1 or WP_051244886.1 | -
PG141abcpp: Phosphatidylglycerol transport via ABC system (n-C14:1, periplasm) | ATP [cytosol] + H2O [cytosol] + Phosphatidylglycerol (ditetradec-7-enoyl, n-C14:1) [cytosol] -> ADP [cytosol] + H+ [cytosol] + Phosphate [cytosol] + Phosphatidylglycerol (ditetradec-7-enoyl, n-C14:1) [periplasm] | several | - | WP_028792661.1 or WP_028794308.1 or WP_051244164.1 or WP_051244886.1 | -
PG160abcpp: Phosphatidylglycerol transport via ABC system (n-C16:0, periplasm) | ATP [cytosol] + H2O [cytosol] + Phosphatidylglycerol (dihexadecanoyl, n-C16:0) [cytosol] -> ADP [cytosol] + H+ [cytosol] + Phosphate [cytosol] + Phosphatidylglycerol (dihexadecanoyl, n-C16:0) [periplasm] | several | - | WP_028792661.1 or WP_028794308.1 or WP_051244164.1 or WP_051244886.1 | -
PG161abcpp: Phosphatidylglycerol transport via ABC system (n-C16:1, periplasm) | ATP [cytosol] + H2O [cytosol] + Phosphatidylglycerol (dihexadec-9-enoyl, n-C16:1) [cytosol] -> ADP [cytosol] + H+ [cytosol] + Phosphate [cytosol] + Phosphatidylglycerol (dihexadec-9-enoyl, n-C16:1) [periplasm] | several | - | WP_028792661.1 or WP_028794308.1 or WP_051244164.1 or WP_051244886.1 | -
PG180abcpp: Phosphatidylglycerol transport via ABC system (n-C18:0, periplasm) | ATP [cytosol] + H2O [cytosol] + Phosphatidylglycerol (dioctadecanoyl, n-C18:0) [cytosol] -> ADP [cytosol] + H+ [cytosol] + Phosphate [cytosol] + Phosphatidylglycerol (dioctadecanoyl, n-C18:0) [periplasm] | several | - | WP_028792661.1 or WP_028794308.1 or WP_051244164.1 or WP_051244886.1 | -
PG181abcpp: Phosphatidylglycerol transport via ABC system (n-C18:1, periplasm) | ATP [cytosol] + H2O [cytosol] + Phosphatidylglycerol (dioctadec-11-enoyl, n-C18:1) [cytosol] -> ADP [cytosol] + H+ [cytosol] + Phosphate [cytosol] + Phosphatidylglycerol (dioctadec-11-enoyl, n-C18:1) [periplasm] | several | - | WP_028792661.1 or WP_028794308.1 or WP_051244164.1 or WP_051244886.1 | -
PGP120abcpp: Phosphatidylglycerophosphate transport via ABC system (n-C12:0, periplasm) | ATP [cytosol] + H2O [cytosol] + Phosphatidylglycerophosphate (didodecanoyl, n-C12:0) [cytosol] -> ADP [cytosol] + H+ [cytosol] + Phosphate [cytosol] + Phosphatidylglycerophosphate (didodecanoyl, n-C12:0) [periplasm] | several | - | WP_028792661.1 or WP_028794308.1 or WP_051244164.1 or WP_051244886.1 | -
PGP140abcpp: Phosphatidylglycerophosphate transport via ABC system (n-C14:0, periplasm) | ATP [cytosol] + H2O [cytosol] + Phosphatidylglycerophosphate (ditetradecanoyl, n-C14:0) [cytosol] -> ADP [cytosol] + H+ [cytosol] + Phosphate [cytosol] + Phosphatidylglycerophosphate (ditetradecanoyl, n-C14:0) [periplasm] | several | - | WP_028792661.1 or WP_028794308.1 or WP_051244164.1 or WP_051244886.1 | -
PGP141abcpp: Phosphatidylglycerophosphate transport via ABC system (n-C14:1, periplasm) | ATP [cytosol] + H2O [cytosol] + Phosphatidylglycerophosphate (ditetradec-7-enoyl, n-C14:1) [cytosol] -> ADP [cytosol] + H+ [cytosol] + Phosphate [cytosol] + Phosphatidylglycerophosphate (ditetradec-7-enoyl, n-C14:1) [periplasm] | several | - | WP_028792661.1 or WP_028794308.1 or WP_051244164.1 or WP_051244886.1 | -
PGP160abcpp: Phosphatidylglycerophosphate transport via ABC system (n-C16:0, periplasm) | ATP [cytosol] + H2O [cytosol] + Phosphatidylglycerophosphate (dihexadecanoyl, n-C16:0) [cytosol] -> ADP [cytosol] + H+ [cytosol] + Phosphate [cytosol] + Phosphatidylglycerophosphate (dihexadecanoyl, n-C16:0) [periplasm] | several | - | WP_028792661.1 or WP_028794308.1 or WP_051244164.1 or WP_051244886.1 | -
PGP161abcpp: Phosphatidylglycerophosphate transport via ABC system (n-C16:1, periplasm) | ATP [cytosol] + H2O [cytosol] + Phosphatidylglycerophosphate (dihexadec-9-enoyl, n-C16:1) [cytosol] -> ADP [cytosol] + H+ [cytosol] + Phosphate [cytosol] + Phosphatidylglycerophosphate (dihexadec-9-enoyl, n-C16:1) [periplasm] | several | - | WP_028792661.1 or WP_028794308.1 or WP_051244164.1 or WP_051244886.1 | -
PGP180abcpp: Phosphatidylglycerophosphate transport via ABC system (n-C18:0, periplasm) | ATP [cytosol] + H2O [cytosol] + Phosphatidylglycerophosphate (dioctadecanoyl, n-C18:0) [cytosol] -> ADP [cytosol] + H+ [cytosol] + Phosphate [cytosol] + Phosphatidylglycerophosphate (dioctadecanoyl, n-C18:0) [periplasm] | several | - | WP_028792661.1 or WP_028794308.1 or WP_051244164.1 or WP_051244886.1 | -
PGP181abcpp: Phosphatidylglycerophosphate transport via ABC system (n-C18:1, periplasm) | ATP [cytosol] + H2O [cytosol] + Phosphatidylglycerophosphate (dioctadec-11-enoyl, n-C18:1) [cytosol] -> ADP [cytosol] + H+ [cytosol] + Phosphate [cytosol] + Phosphatidylglycerophosphate (dioctadec-11-enoyl, n-C18:1) [periplasm] | several | - | WP_028792661.1 or WP_028794308.1 or WP_051244164.1 or WP_051244886.1 | -
PIt7ipp: Phosphate transport in via three Na+ symporter (periplasm) | 3 Sodium [periplasm] + Phosphate [periplasm] -> 3 Sodium [cytosol] + Phosphate [cytosol] | several | - | WP_028794445.1 | -
PPA_1pp: Inorganic diphosphatase (one proton translocation) (periplasm) | H2O [cytosol] + Diphosphate [cytosol] -> 2 Phosphate [cytosol] + H+ [periplasm] | several | 3.6.1.1 | WP_028794876.1 | -
PPAt2pp: H+/Propionate symporter (periplasm) | H+ [periplasm] + Propionate (n-C3:0) [periplasm] -> H+ [cytosol] + Propionate (n-C3:0) [cytosol] | several | - | - | -
PROabcpp: L-proline transport via ABC system (periplasm) | ATP [cytosol] + H2O [cytosol] + L-Proline [periplasm] -> ADP [cytosol] + H+ [cytosol] + Phosphate [cytosol] + L-Proline [cytosol] | several | - | (WP_028794185.1 and WP_028795456.1) or (WP_028794529.1 and WP_028794530.1 and WP_028794531.1) or (WP_028794773.1 and WP_028794774.1 and WP_028794775.1 and WP_038014192.1) | -
PROt2rpp: L-proline reversible transport via proton symport (periplasm) | H+ [periplasm] + L-Proline [periplasm] <-> H+ [cytosol] + L-Proline [cytosol] | several | - | - | -
PROGLYabcpp: L-Prolinylglycine (Pro-Gly) transport via ABC system (periplasm) | ATP [cytosol] + H2O [cytosol] + L-Prolinylglycine [periplasm] -> ADP [cytosol] + H+ [cytosol] + Phosphate [cytosol] + L-Prolinylglycine [cytosol] | several | - | (WP_028792790.1 and WP_028794202.1 and WP_038013084.1 and WP_038013929.1 and WP_051243565.1) or (WP_028793202.1 and WP_028793205.1 and WP_028794202.1 and WP_038013084.1 and WP_051243565.1) or (WP_028793202.1 and WP_028794202.1 and WP_038013084.1 and WP_038013929.1 and WP_051243565.1) | -
PTRCabcpp: Putrescine transport via ABC system (periplasm) | ATP [cytosol] + H2O [cytosol] + Putrescine [periplasm] -> ADP [cytosol] + H+ [cytosol] + Phosphate [cytosol] + Putrescine [cytosol] | several | 3.6.3.31 | WP_038012989.1 or (WP_028792816.1 and WP_028792922.1 and WP_038013044.1 and WP_051243617.1) or (WP_028792816.1 and WP_028794193.1 and WP_028794195.1 and WP_038013044.1) or (WP_028794166.1 and WP_028794167.1 and WP_028794169.1 and WP_051244525.1) | -
RIBabcpp: D-ribose transport via ABC system (periplasm) | ATP [cytosol] + H2O [cytosol] + D-Ribose [periplasm] -> ADP [cytosol] + H+ [cytosol] + Phosphate [cytosol] + D-Ribose [cytosol] | several | 3.6.3.17 | WP_038013387.1 | -
SALCHS4abcpp: Salmochelin S4 transport via ABC system periplasm | ATP [cytosol] + H2O [cytosol] + Salmochelin-S4 [cytosol] -> ADP [cytosol] + H+ [cytosol] + Phosphate [cytosol] + Salmochelin-S4 [periplasm] | several | - | WP_028792799.1 | -
SPMDabcpp: Spermidine transport via ABC system (periplasm) | ATP [cytosol] + H2O [cytosol] + Spermidine [periplasm] -> ADP [cytosol] + H+ [cytosol] + Phosphate [cytosol] + Spermidine [cytosol] | several | 3.6.3.31 | (WP_028792816.1 and WP_028794193.1 and WP_028794195.1 and WP_038013044.1) or (WP_028794166.1 and WP_028794167.1 and WP_028794169.1 and WP_051244525.1) | -
TARTRDtpp: D Tartrate facilitated transport periplasm | D-tartrate [periplasm] <-> D-tartrate [cytosol] | several | - | - | -
TAURabcpp: Taurine transport via ABC system (periplasm) | ATP [cytosol] + H2O [cytosol] + Taurine [periplasm] -> ADP [cytosol] + H+ [cytosol] + Phosphate [cytosol] + Taurine [cytosol] | several | 3.6.3.36 | - | -
THRabcpp: L-threonine transport via ABC system (periplasm) | ATP [cytosol] + H2O [cytosol] + L-Threonine [periplasm] -> ADP [cytosol] + H+ [cytosol] + Phosphate [cytosol] + L-Threonine [cytosol] | several | - | WP_028793506.1 and WP_028794525.1 and WP_028794534.1 and WP_051244139.1 and WP_051244718.1 | -
TYRt2rpp: L-tyrosine reversible transport via proton symport (periplasm) | H+ [periplasm] + L-Tyrosine [periplasm] <-> H+ [cytosol] + L-Tyrosine [cytosol] | several | - | WP_028796030.1 | -
UHBZ1t_pp: UHBZ1t LPAREN pp RPAREN | H+ [periplasm] + 4-Hydroxybenzoate [periplasm] <-> 4-Hydroxybenzoate [cytosol] + H+ [cytosol] | several | - | - | -
VALabcpp: L-valine transport via ABC system (periplasm) | ATP [cytosol] + H2O [cytosol] + L-Valine [periplasm] -> ADP [cytosol] + H+ [cytosol] + Phosphate [cytosol] + L-Valine [cytosol] | several | - | (WP_028794773.1 and WP_028794774.1 and WP_028794775.1 and WP_038014192.1) or (WP_028793505.1 and WP_028793508.1 and WP_028794288.1 and WP_051244139.1 and WP_084619054.1) or (WP_028793506.1 and WP_028794359.1 and WP_028794525.1 and WP_051244139.1 and WP_051244718.1) or (WP_028793506.1 and WP_028794525.1 and WP_028794534.1 and WP_051244139.1 and WP_051244718.1) | -
VNLNpp: Vanillinproton symport transport | H+ [periplasm] + Vanillin [periplasm] <-> H+ [cytosol] + Vanillin [cytosol] | several | - | WP_038013928.1 | -
ASO4rt2rpp: Arsenate reversible transport via symport (periplasm) | H+ [periplasm] + Arsenate [periplasm] <-> Arsenate [cytosol] + H+ [cytosol] | several | - | - | -
ASO4t4pp: Arsenate transporter via sodium antiport (periplasm) | Arsenate [cytosol] + Sodium [periplasm] -> Sodium [cytosol] + Arsenate [periplasm] | several | - | WP_028795164.1 | -
GTHRDabc2pp: Glutathione export via ABC system (cytoplasm to periplasm) | ATP [cytosol] + Reduced glutathione [cytosol] + H2O [cytosol] -> ADP [cytosol] + H+ [cytosol] + Phosphate [cytosol] + Reduced glutathione [periplasm] | several | - | WP_038013896.1 and WP_084618754.1 | -
GTHRDabcpp: Reduced glutathione via ABC system (periplasm) | ATP [cytosol] + H2O [cytosol] + Reduced glutathione [periplasm] -> ADP [cytosol] + Reduced glutathione [cytosol] + H+ [cytosol] + Phosphate [cytosol] | several | - | (WP_028792781.1 and WP_028793202.1 and WP_028794336.1 and WP_038015793.1) or (WP_028792781.1 and WP_028793202.1 and WP_038013084.1 and WP_038015793.1) or (WP_028792781.1 and WP_028794336.1 and WP_028795467.1 and WP_038015793.1) or (WP_028795467.1 and WP_028796365.1 and WP_038013084.1 and WP_038015793.1) | -
INDOLEt2pp: Indole transport via proton symport, irreversible (periplasm) | H+ [cytosol] + Indole [cytosol] -> H+ [periplasm] + Indole [periplasm] | several | - | WP_084618598.1 or (WP_084618597.1 and WP_084618598.1) or (WP_028794791.1 and WP_084618597.1 and WP_084618598.1) | -
INDOLEt2rpp: Indole transport via proton symport, reversible (periplasm) | H+ [periplasm] + Indole [periplasm] <-> H+ [cytosol] + Indole [cytosol] | several | - | - | -
LYSabcpp: L-lysine transport via ABC system (periplasm) | ATP [cytosol] + H2O [cytosol] + L-Lysine [periplasm] -> ADP [cytosol] + H+ [cytosol] + L-Lysine [cytosol] + Phosphate [cytosol] | several | 3.6.3.21 | (WP_028792937.1 and WP_028794782.1) or (WP_028793273.1 and WP_028793274.1 and WP_028793275.1 and WP_051243987.1) | -
LYSt3pp: L-lysine transport out via proton antiport (cytoplasm to periplasm) | L-Lysine [cytosol] + H+ [periplasm] -> H+ [cytosol] + L-Lysine [periplasm] | several | - | WP_028795045.1 | -
MELIBt2pp: Melibiose transport in via symport (periplasm) | H+ [periplasm] + Melibiose [periplasm] -> H+ [cytosol] + Melibiose [cytosol] | several | - | WP_051244391.1 | -
MELIBt3ipp: Melibiose transport in via antiport (periplasm) | Melibiose [cytosol] + H+ [periplasm] -> H+ [cytosol] + Melibiose [periplasm] | several | - | - | -

Genes: WP_038013537.1, WP_084618810.1, WP_028792779.1, WP_028792917.1, WP_028794201.1, WP_028794202.1, WP_028794204.1, WP_028795838.1, WP_028792790.1, WP_038013084.1, WP_038013929.1, WP_051243565.1, WP_028794200.1, WP_028793202.1, WP_028793205.1, WP_028792937.1, WP_028794782.1, WP_028793273.1, WP_028793274.1, WP_028793275.1, WP_051243987.1, WP_028794773.1, WP_028794774.1, WP_028794775.1, WP_038014192.1, WP_028795164.1, WP_038013896.1, WP_084618754.1, WP_028794087.1, WP_028795582.1, WP_028795698.1, WP_084619005.1, WP_028795694.1, WP_028792799.1, WP_028794349.1, WP_028794350.1, WP_028794351.1, WP_028794352.1, WP_038014075.1, WP_038013928.1, WP_051244580.1, WP_028794529.1, WP_028794530.1, WP_028794531.1, WP_028792781.1, WP_028794336.1, WP_038015793.1, WP_028795467.1, WP_028796365.1, WP_028794559.1, WP_028793505.1, WP_028793508.1, WP_028794288.1, WP_051244139.1, WP_084619054.1, WP_028793506.1, WP_028794359.1, WP_028794525.1, WP_051244718.1, WP_028794534.1, WP_084618598.1, WP_084618597.1, WP_028794791.1, WP_028792661.1, WP_028794308.1, WP_051244164.1, WP_051244886.1, WP_051245012.1, WP_028795045.1, WP_051244391.1, WP_028794447.1, WP_028794448.1, WP_084619009.1, WP_028794445.1, WP_028794876.1, WP_028794185.1, WP_028795456.1, WP_038012989.1, WP_028792816.1, WP_028792922.1, WP_038013044.1, WP_051243617.1, WP_028794193.1, WP_028794195.1, WP_028794166.1, WP_028794167.1, WP_028794169.1, WP_051244525.1, WP_038013387.1, WP_028796030.1